Organism: Schrenkiella parvula
Source: MapMan bin assignment (PLAZA 5.0)

Component RFC1 (1):
Sp6g23180

Component RFC2 (1):
Sp2g01430

Component RFC3 (1):
Sp2g20910

Component RFC4 (1):
Sp1g19230

Component RFC5 (1):
Sp5g32630

MapMan bin: Cell cycle organisation > DNA replication > elongation > DNA-tracking platform > PCNA sliding clamp loader complex
Identifier: 13.2.3.4.2
Parent bin: Cell cycle organisation > DNA replication > elongation > DNA-tracking platform
Child terms with annotated genes: Cell cycle organisation > DNA replication > elongation > DNA-tracking platform > PCNA sliding clamp loader complex > component RFC1 (1); Cell cycle organisation > DNA replication > elongation > DNA-tracking platform > PCNA sliding clamp loader complex > component RFC2 (1); Cell cycle organisation > DNA replication > elongation > DNA-tracking platform > PCNA sliding clamp loader complex > component RFC3 (1); Cell cycle organisation > DNA replication > elongation > DNA-tracking platform > PCNA sliding clamp loader complex > component RFC4 (1); Cell cycle organisation > DNA replication > elongation > DNA-tracking platform > PCNA sliding clamp loader complex > component RFC5 (1)
